Organism: Vespula vulgaris. Proteins placed by automatic annotation (unreviewed entries).

Sub-pathway: L-glutamate 5-semialdehyde from L-glutamate
Step 2 of 2: glutamate-5-semialdehyde dehydrogenase (EC 1.2.1.41); glutamate 5-kinase (EC 2.7.2.11). Genes: HZH66_012703 (A0A834J7J2)
  L-glutamate 5-semialdehyde + phosphate + NADP(+) = L-glutamyl 5-phosphate + NADPH + H(+) [RHEA:19541]
  L-glutamate + ATP = L-glutamyl 5-phosphate + ADP [RHEA:14877]

Sub-pathway: L-glutamate 5-semialdehyde from L-ornithine
Step 1 of 1: ornithine aminotransferase (EC 2.6.1.13). Genes: HZH66_015155 (A0A834IXM0), HZH66_015156 (A0A834IZ67)
  a 2-oxocarboxylate + L-ornithine = L-glutamate 5-semialdehyde + an L-alpha-amino acid [RHEA:13877]

Sub-pathway: L-proline from L-glutamate 5-semialdehyde
Step 1 of 1: pyrroline-5-carboxylate reductase (EC 1.5.1.2). Genes: HZH66_012147 (A0A834JCE3)
  L-proline + NAD(+) = (S)-1-pyrroline-5-carboxylate + NADH + 2 H(+) [RHEA:14105]
  L-proline + NADP(+) = (S)-1-pyrroline-5-carboxylate + NADPH + 2 H(+) [RHEA:14109]
Step 1 of 1: pyrroline-5-carboxylate reductase (EC 1.5.1.2). Genes: HZH66_000732 (A0A834KTS0)
  L-proline + NADP(+) = (S)-1-pyrroline-5-carboxylate + NADPH + 2 H(+) [RHEA:14109]
  L-proline + NAD(+) = (S)-1-pyrroline-5-carboxylate + NADH + 2 H(+) [RHEA:14105]

Pathway: L-proline biosynthesis (amino-acid biosynthesis) in Vespula vulgaris.
